UMP biosynthesis via de novo pathway in Bradyrhizobium valentinum

Class: Pyrimidine metabolism. Proteins placed by automatic annotation (unreviewed entries).

Sub-pathway: (S)-dihydroorotate from bicarbonate
Step 1 of 3: carbamoyl-phosphate synthase (glutamine-hydrolyzing) (EC 6.3.5.5); glutaminase (EC 3.5.1.2). Genes: carA (CP49_31580, A0A0R3LQJ8)
  hydrogencarbonate + L-glutamine + 2 ATP + H2O = carbamoyl phosphate + L-glutamate + 2 ADP + phosphate + 2 H(+) [RHEA:18633]
  L-glutamine + H2O = L-glutamate + NH4(+) [RHEA:15889]
Step 1 of 3: carbamoyl-phosphate synthase (glutamine-hydrolyzing) (EC 6.3.5.5); carbamoyl-phosphate synthase (ammonia) (EC 6.3.4.16). Genes: carB (CP49_31525, A0A0R3LQK4)
  hydrogencarbonate + L-glutamine + 2 ATP + H2O = carbamoyl phosphate + L-glutamate + 2 ADP + phosphate + 2 H(+) [RHEA:18633]
  hydrogencarbonate + NH4(+) + 2 ATP = carbamoyl phosphate + 2 ADP + phosphate + 2 H(+) [RHEA:18029]
Step 2 of 3: aspartate carbamoyltransferase (EC 2.1.3.2). Genes: pyrB (CP49_23030, A0A0R3KHL0)
  carbamoyl phosphate + L-aspartate = N-carbamoyl-L-aspartate + phosphate + H(+) [RHEA:20013]

Sub-pathway: orotate from (S)-dihydroorotate (quinone route)
Step 1 of 1: dihydroorotate dehydrogenase (quinone) (EC 1.3.5.2). Genes: pyrD (CP49_28620, A0A0R3KBH1)
  (S)-dihydroorotate + a quinone = orotate + a quinol [RHEA:30187]

Sub-pathway: UMP from orotate
Step 1 of 2: orotate phosphoribosyltransferase (EC 2.4.2.10). Genes: pyrE (CP49_20025, A0A0R3LD96)
  orotidine 5'-phosphate + diphosphate = orotate + 5-phospho-alpha-D-ribose 1-diphosphate [RHEA:10380]
Step 2 of 2: orotidine-5'-phosphate decarboxylase (EC 4.1.1.23). Genes: pyrF (CP49_27185, A0A0R3LXW7)
  orotidine 5'-phosphate + H(+) = UMP + CO2 [RHEA:11596]
